Organism: Glycine max
Source: MapMan bin assignment (MapMan store resource 533)

Genes assigned to this bin (4):
LOC100816837, LOC100792594, LOC100779103, LOC100796971

MapMan bin: RNA processing > RNA homeostasis > Exon Junction complex (EJC) > core components > component CASC3
Identifier: 16.4.5.1.4
Parent bin: RNA processing > RNA homeostasis > Exon Junction complex (EJC) > core components
